Flp/Tad pili in Halarchaeum sp. CBA1220

Genome GCF_003721175.2 (Euryarchaeota); 1 of 12 orthologous groups present.

- TadB, Flp/Tad pilus assembly platform protein TadB (COG4965): EFA46_RS09670 (WP_123076302.1, 679 aa)
Not found in this genome: CpaA (COG4960), CpaB (COG3745), CpaC (COG4964), CpaE (COG4963), CpaF (COG4962), Flp (COG3847), RcpB (COG6008), TadC (COG2064), TadD (COG5010), TadE (COG4961), TadF (COG6007)
